Phosphatidylglycerol biosynthesis in Campylobacter gracilis RM3268

Class: Phospholipid metabolism. Proteins placed by automatic annotation (unreviewed entries).

Other members. Genes: pgpA (CAMGR0001_0559, C8PHW3)
